# Coenzyme metabolism > iron-sulfur cluster assembly machinery > plastidial SUF system > assembly phase > SUF-BCD scaffold complex > component SUF-B

Organism: Setaria italica
Source: MapMan bin assignment (PLAZA 5.0)

Genes assigned to this bin (1):
- Seita.5G367700

Identifier: 7.11.1.1.1.1
Parent bin: Coenzyme metabolism > iron-sulfur cluster assembly machinery > plastidial SUF system > assembly phase > SUF-BCD scaffold complex
